Murein Biosynthesis in Bordetella avium 197N
Subsystem of EMBL GEMs Bordetella avium 197N, a genome-scale metabolic model of Bordetella avium 197N. It holds 12 reactions and 9 genes.
The model file names no subsystems; reactions are grouped by the subsystem or pathway that their identifiers have in BiGG, VMH, KEGG or MetaCyc, so a group may be only a fragment of its pathway.

- H2O + Two linked disacharide pentapeptide and tripeptide murein units (uncrosslinked, middle of chain) => D-Alanine + Two linked disacharide tetrapeptide and tripeptide murein units (uncrosslinked, middle of chain) in the periplasm. Murein D,D-carboxypeptidase (murein5p3p) (periplasm) (EC 3.4.16.4), encoded by U0029_RS16465 [WP_012415839_1] or dacB [WP_086935765_1].
- H2O + Two linked disacharide tetrapeptide and tripeptide murein units (uncrosslinked, middle of chain) => D-Alanine + Two linked disacharide tripeptide murein units (uncrosslinked, middle of chain) in the periplasm. Murein L,D-carboxypeptidase (murein4p3p) (periplasm) (EC 3.4.17.13), no gene assigned.
- 2 Undecaprenyl-diphospho-N-acetylmuramoyl-(N-acetylglucosamine)-L-ala-D-glu-meso-2,6-diaminopimeloyl-D-ala-D-ala [cytosol] => 2 H+ [cytosol] + 2 Undecaprenyl diphosphate [cytosol] + Two linked disacharide pentapeptide murein units (uncrosslinked, middle of chain) [periplasm]. Murein polymerizing transglycosylase, encoded by U0029_RS16780 [WP_012415775_1] or U0029_RS07870 [WP_012417704_1] or WP_086935789.1 or (U0029_RS07870 [WP_012417704_1] and murJ [WP_012417771_1]) or (murJ [WP_012417771_1] and WP_086935789.1).
- Two linked disacharide pentapeptide murein units (uncrosslinked, middle of chain) => D-Alanine + Two disacharide linked murein units, pentapeptide crosslinked tetrapeptide (A2pm->D-ala) (middle of chain) in the periplasm. Murein crosslinking transpeptidase 1A:(A2pm->D-ala) (periplasm), encoded by U0029_RS07870 [WP_012417704_1] or WP_012418524.1 or mrdA [WP_012418811_1].
- H2O + Two disacharide linked murein units, pentapeptide crosslinked tetrapeptide (A2pm->D-ala) (middle of chain) => D-Alanine + Two disacharide linked murein units, tetrapeptide corsslinked tetrapeptide (A2pm->D-ala) (middle of chain) in the periplasm. Murein D,D-carboxypeptidase (murein5px4p) (periplasm) (EC 3.4.16.4), encoded by U0029_RS16465 [WP_012415839_1] or dacB [WP_086935765_1].
- Two linked disacharide pentapeptide murein units (uncrosslinked, middle of chain) => D-Alanyl-D-alanine + Two disacharide linked murein units, pentapeptide corsslinked tripeptide (A2pm->A2pm) (middle of chain) in the periplasm. Murein crosslinking transpeptidase 1B:(A2pm->A2pm) (periplasm), encoded by U0029_RS07870 [WP_012417704_1].
- H2O + Two linked disacharide pentapeptide murein units (uncrosslinked, middle of chain) => D-Alanine + Two linked disacharide pentapeptide and tetrapeptide murein units (uncrosslinked, middle of chain) in the periplasm. Murein D,D-carboxypeptidase (murein5p5p) (periplasm) (EC 3.4.16.4), encoded by U0029_RS16465 [WP_012415839_1] or dacB [WP_086935765_1].
- H2O + Two linked disacharide pentapeptide and tetrapeptide murein units (uncrosslinked, middle of chain) => D-Alanine + Two linked disacharide tetrapeptide murein units (uncrosslinked, middle of chain) in the periplasm. Murein D,D-carboxypeptidase (murein5p4p) (periplasm) (EC 3.4.16.4), encoded by U0029_RS16465 [WP_012415839_1] or dacB [WP_086935765_1].
- H2O + Two linked disacharide tetrapeptide murein units (uncrosslinked, middle of chain) => D-Alanine + Two linked disacharide tetrapeptide and tripeptide murein units (uncrosslinked, middle of chain) in the periplasm. Murein L,D-carboxypeptidase (murein4p4p) (periplasm) (EC 3.4.17.13), no gene assigned.
- Undecaprenyl-diphospho-N-acetylmuramoyl-(N-acetylglucosamine)-L-ala-D-glu-meso-2,6-diaminopimeloyl-D-ala-D-ala [cytosol] + Two linked disacharide pentapeptide murein units (uncrosslinked, middle of chain) [periplasm] => H+ [cytosol] + Undecaprenyl diphosphate [cytosol] + Three linked disacharide pentapeptide murein units (uncrosslinked, middle of chain) [periplasm]. Murein polymerizing transglycosylase 2 (three linked units), encoded by U0029_RS07870 [WP_012417704_1] or WP_012418644.1 or WP_086935789.1 or (U0029_RS07870 [WP_012417704_1] and murJ [WP_012417771_1]) or (murJ [WP_012417771_1] and WP_086935789.1).
- Three linked disacharide pentapeptide murein units (uncrosslinked, middle of chain) => 2 D-Alanine + Three disacharide linked murein units (pentapeptide crosslinked tetrapeptide (A2pm->D-ala) tetrapeptide corsslinked tetrapeptide (A2pm->D-ala)) (middle of chain) in the periplasm. Murein crosslinking transpeptidase 1A:(A2pm->D-ala) (periplasm), encoded by U0029_RS07870 [WP_012417704_1] or WP_012418524.1 or mrdA [WP_012418811_1].
- H2O + Three disacharide linked murein units (pentapeptide crosslinked tetrapeptide (A2pm->D-ala) tetrapeptide corsslinked tetrapeptide (A2pm->D-ala)) (middle of chain) => D-Alanine + Three disacharide linked murein units (tetrapeptide crosslinked tetrapeptide (A2pm->D-ala) & tetrapeptide corsslinked tetrapeptide (A2pm->D-ala)) (middle of chain) in the periplasm. Murein D,D-carboxypeptidase (murein5px4px4p) (periplasm) (EC 3.4.16.4), encoded by U0029_RS16465 [WP_012415839_1] or dacB [WP_086935765_1].

Genes: U0029_RS07870, WP_012418524.1, mrdA, U0029_RS16465, dacB, U0029_RS16780, WP_086935789.1, murJ, WP_012418644.1